Phosphatidylinositol phosphate biosynthesis in Gordonia polyisoprenivorans VH2

Class: Phospholipid metabolism. Proteins placed by automatic annotation (unreviewed entries).

Member. Genes: GPOL_c21930 (H6MZX4)
  1,2-di-(9Z-octadecenoyl)-sn-glycero-3-cytidine-5'-diphosphate + 1D-myo-inositol 3-phosphate = 1,2-di-(9Z-octadecenoyl)-sn-glycero-3-phospho-(1D-myo-inositol-3-phosphate) + CMP + H(+) [RHEA:61216]
  a CDP-1,2-diacyl-sn-glycerol + 1D-myo-inositol 3-phosphate = a 1,2-diacyl-sn-glycero-3-phospho-(1D-myo-inositol-3-phosphate) + CMP + H(+) [RHEA:60504]
